Glycolysis in Roseococcus microcysteis NIBR12

Genome GCF_014764365.1 (Alphaproteobacteria); 9 of 18 orthologous groups present.

- Glk, Glucokinase (COG0837; EC 2.7.1.2): ICW72_RS13575 (WP_191083196.1, 312 aa)
  D-glucose + ATP = D-glucose 6-phosphate + ADP + H(+)
- RbsK, 6-phosphofructokinase, ribokinase family (COG0524; EC 2.7.1.11): ICW72_RS03570 (WP_191084969.1, 306 aa), ICW72_RS09625 (WP_191085986.1, 325 aa)
  beta-D-fructose 6-phosphate + ATP = beta-D-fructose 1,6-bisphosphate + ADP + H(+)
- FbaB, Fructose bisphosphate aldolase, class IA (COG1830; EC 4.1.2.13): ICW72_RS18710 (WP_191084048.1, 306 aa)
  beta-D-fructose 1,6-bisphosphate = D-glyceraldehyde 3-phosphate + dihydroxyacetone phosphate
- TpiA, Triosephosphate isomerase (COG0149; EC 5.3.1.1): ICW72_RS14360 (WP_223880982.1, 245 aa)
  D-glyceraldehyde 3-phosphate = dihydroxyacetone phosphate
- GapA, Glyceraldehyde-3-phosphate dehydrogenase (COG0057; EC 1.2.1.12): ICW72_RS12110 (WP_191082938.1, 339 aa), ICW72_RS17050 (WP_191083801.1, 346 aa)
  D-glyceraldehyde 3-phosphate + phosphate + NAD(+) = (2R)-3-phospho-glyceroyl phosphate + NADH + H(+)
- Pgk, 3-phosphoglycerate kinase (COG0126; EC 2.7.2.3): ICW72_RS12105 (WP_191082937.1, 397 aa)
  (2R)-3-phosphoglycerate + ATP = (2R)-3-phospho-glyceroyl phosphate + ADP
- GpmI, Phosphoglycerate mutase, BPG-independent (COG0696; EC 5.4.2.12): ICW72_RS14340 (WP_191083333.1, 506 aa)
  (2R)-2-phosphoglycerate = (2R)-3-phosphoglycerate
- Eno, Enolase (COG0148; EC 4.2.1.11): ICW72_RS00645 (WP_191084462.1, 425 aa)
  (2R)-2-phosphoglycerate = phosphoenolpyruvate + H2O
- PykF, Pyruvate kinase (COG0469; EC 2.7.1.40): ICW72_RS08000 (WP_191085712.1, 478 aa)
  pyruvate + ATP = phosphoenolpyruvate + ADP + H(+)
Not found in this genome: Hxk (COG5026), Pgi (COG0166), OxdD (COG2140), PfkA (COG0205), Pfk2 (COG4809), Fba (COG0191), Fba1 (COG3588), GpmA (COG0588), ApgM (COG3635)
